D-tagatose 6-phosphate degradation in Caldicellulosiruptor hydrothermalis 108

Class: Carbohydrate metabolism. Proteins placed by automatic annotation (unreviewed entries).

Sub-pathway: D-glyceraldehyde 3-phosphate and glycerone phosphate from D-tagatose 6-phosphate
Step 1 of 2: tagatose-6-phosphate kinase (EC 2.7.1.144). Genes: Calhy_2479 (E4Q9R9)
  D-tagatofuranose 6-phosphate + ATP = D-tagatofuranose 1,6-bisphosphate + ADP + H(+) [RHEA:12420]
